N-acetylneuraminate degradation in Thermophilibacter immobilis

Class: Amino-sugar metabolism. Proteins placed by automatic annotation (unreviewed entries).

Sub-pathway: D-fructose 6-phosphate from N-acetylneuraminate
Step 3 of 5: N-acylglucosamine-6-phosphate 2-epimerase (EC 5.1.3.9). Genes: INP52_03545 (A0A7S7M9L8)
  an N-acyl-D-glucosamine 6-phosphate = an N-acyl-D-mannosamine 6-phosphate [RHEA:23932]
Step 5 of 5: glucosamine-6-phosphate deaminase (EC 3.5.99.6). Genes: nagB (INP52_09050, A0A7S7RTS8)
  alpha-D-glucosamine 6-phosphate + H2O = beta-D-fructose 6-phosphate + NH4(+) [RHEA:12172]
